Organism: Ostreococcus lucimarinus
Source: MapMan bin assignment (Mercator4 X4, Ensembl Plants 39)

Synthase (1):
OSTLU_5483

MapMan bin: Lipid metabolism > glycerolipid synthesis > cardiolipin
Identifier: 5.2.7
Parent bin: Lipid metabolism > glycerolipid synthesis
Child terms with annotated genes: Lipid metabolism > glycerolipid synthesis > cardiolipin > cardiolipin synthase (1)
